Sulfur metabolism in Blautia intestinalis
Subsystem of 2763028.3 (emmamglass/ProbioticsAndWomensHealth), a genome-scale metabolic model of Blautia intestinalis. It holds 8 reactions and 12 genes.
The model file names no subsystems; reactions are grouped by the subsystem or pathway that their identifiers have in BiGG, VMH, KEGG or MetaCyc, so a group may be only a fragment of its pathway.
Gene identifiers with a prefix, such as rob:CK5_29820, appear to be sequence matches in KEGG and can belong to other species.

1. 3'-Phospho-5'-Adenylyl Sulfate 3'-Phosphohydrolase, EC 3.1.3.7
   H2O + 3-phosphoadenylylsulfate → Phosphate + APS  (cytosol)
   Genes: rob:CK5_29820 or sphh:SDAV_001158 or cbat:M666_11010

2. Amp,Sulfite:Acceptor Oxidoreductase (Adenosine-5'-Phosphosulfate-Forming), EC 1.8.99.2
   APS + FADH2 → FAD + AMP + H+ + Sulfite  (cytosol)
   Genes: blab:EYS05_06480 or rob:CK5_24520

3. Sulfite Reductase (Ferredoxin), EC 1.8.7.1
   6 H+ + Sulfite + 6 Reducedferredoxin ⇌ 3 H2O + H2S + 6 Oxidizedferredoxin  (cytosol)
   Genes: hhl:Halha_2341 or grl:LPB144_07605

4. alkanesulfonate, reduced-FMN:oxygen oxidoreductase, EC 1.14.14.5
   Alkanesulfonate + O2 + FMNH2 ⇌ H2O + FMN + Sulfite + RCHO  (cytosol)
   Genes: bha:BH3321 or pam:PANA_1376

5. Phosphoadenylyl-Sulfate Reductase (Thioredoxin), EC 1.8.4.8
   3-phosphoadenylylsulfate + trdrd ⇌ Adenosine 3-5-bisphosphate + H+ + Sulfite + trdox  (cytosol)
   Genes: mev:Metev_2254 or pfm:Pyrfu_1433

6. thiosulfate:cyanide sulfurtranserase, EC 2.8.1.1
   HCN + H2S2O3 ⇌ Thiocyanate + H+ + Sulfite  (cytosol)
   Genes: acac:EYQ97_13770

7. L-Homocysteine Hydrogen-Sulfide-Lyase (Deaminating; 2-Oxobutanoate-Forming), EC 4.4.1.2
   H2O + Homocysteine → NH3 + H+ + 2-Oxobutyrate + H2S  (cytosol)

8. rxn40040_c
   5 H2O + 8 Cytochrome c3+ + H2S2O3 ⇌ 2 Sulfate + 11 H+ + 8 Cytochrome c2+  (cytosol)